Glycerophospholipid metabolism in Desulfonispora thiosulfatigenes DSM 11270
Subsystem of EMBL GEMs Desulfonispora thiosulfatigenes DSM 11270, a genome-scale metabolic model of Desulfonispora thiosulfatigenes DSM 11270. It holds 111 reactions and 13 genes.
The model file names no subsystems; reactions are grouped by the subsystem or pathway that their identifiers have in BiGG, VMH, KEGG or MetaCyc, so a group may be only a fragment of its pathway.

reaction | equation | compartment | EC | gene rule | PMID
2-acyl-glycerophospho-glycerol acyltransferase (n-C12:0) | 2-Acyl-sn-glycero-3-phosphoglycerol (n-C12:0) + ATP + Dodecanoate (n-C12:0) → AMP + Phosphatidylglycerol (didodecanoyl, n-C12:0) + Diphosphate | cytosol | - | - | -
2-acyl-glycerophospho-glycerol acyltransferase (n-C18:1) | 2-Acyl-sn-glycero-3-phosphoglycerol (n-C18:1) + ATP + Octadecenoate (n-C18:1) → AMP + Phosphatidylglycerol (dioctadec-11-enoyl, n-C18:1) + Diphosphate | cytosol | - | - | -
Acyl-(acyl carrier protein):phosphate acyltransferase (C12:0) | Dodecanoyl-ACP (n-C12:0ACP) + H+ + Phosphate → Acyl carrier protein + Dodecanoly-phosphate (n-C12:0) | cytosol | - | WP_084053871.1 | -
Acyl-phosphate:glycerol-3-phosphate acyltransferase (C12:0) | Dodecanoly-phosphate (n-C12:0) + Glycerol 3-phosphate → 1-dodecanoyl-sn-glycerol 3-phosphate + H+ + Phosphate | cytosol | - | WP_084054030.1 | -
1-tetradecanoyl-sn-glycerol 3-phosphate O-acyltransferase (n-C12:0) | 1-dodecanoyl-sn-glycerol 3-phosphate + Dodecanoyl-ACP (n-C12:0ACP) → Acyl carrier protein + 1,2-didodecanoyl-sn-glycerol 3-phosphate | cytosol | 2.3.1.51 | WP_084052767.1 or WP_084054327.1 | -
CDP-diacylglycerol synthetase (n-C12:0) | CTP + H+ + 1,2-didodecanoyl-sn-glycerol 3-phosphate → CDP-1,2-didodecanoylglycerol + Diphosphate | cytosol | 2.7.7.41 | WP_084053957.1 or WP_084053971.1 | -
Phosphatidylglycerol synthase (n-C12:0) | CDP-1,2-didodecanoylglycerol + Glycerol 3-phosphate → CMP + H+ + Phosphatidylglycerophosphate (didodecanoyl, n-C12:0) | cytosol | 2.7.8.5 | WP_084054348.1 | -
Phosphatidylglycerol phosphate phosphatase (n-C14:0) | H2O + Phosphatidylglycerophosphate (didodecanoyl, n-C12:0) → Phosphatidylglycerol (didodecanoyl, n-C12:0) + Phosphate | cytosol | 3.1.3.27 | WP_084054347.1 | -
Phosphatidylserine syntase (n-C12:0) | CDP-1,2-didodecanoylglycerol + L-Serine → CMP + H+ + Phosphatidylserine (didodecanoyl, n-C12:0) | cytosol | 2.7.8.8 | WP_084054053.1 | -
Phosphatidylserine decarboxylase (n-C12:0) | H+ + Phosphatidylserine (didodecanoyl, n-C12:0) → CO2 + Phosphatidylethanolamine (didodecanoyl, n-C12:0) | cytosol | 4.1.1.65 | WP_084053747.1 | -
Acyl-(acyl carrier protein):phosphate acyltransferase (C14:0) | H+ + Myristoyl-ACP (n-C14:0ACP) + Phosphate → Acyl carrier protein + Tetradecanoyl-phosphate (n-C14:0) | cytosol | - | WP_084053871.1 | -
Acyl-phosphate:glycerol-3-phosphate acyltransferase (C14:0) | Glycerol 3-phosphate + Tetradecanoyl-phosphate (n-C14:0) → 1-tetradecanoyl-sn-glycerol 3-phosphate + H+ + Phosphate | cytosol | - | WP_084054030.1 | -
1-tetradecanoyl-sn-glycerol 3-phosphate O-acyltransferase (n-C14:0) | 1-tetradecanoyl-sn-glycerol 3-phosphate + Myristoyl-ACP (n-C14:0ACP) → Acyl carrier protein + 1,2-ditetradecanoyl-sn-glycerol 3-phosphate | cytosol | 2.3.1.51 | WP_084052767.1 or WP_084054327.1 | -
CDP-diacylglycerol synthetase (n-C14:0) | CTP + H+ + 1,2-ditetradecanoyl-sn-glycerol 3-phosphate → CDP-1,2-ditetradecanoylglycerol + Diphosphate | cytosol | 2.7.7.41 | WP_084053957.1 or WP_084053971.1 | -
Phosphatidylglycerol synthase (n-C14:0) | CDP-1,2-ditetradecanoylglycerol + Glycerol 3-phosphate → CMP + H+ + Phosphatidylglycerophosphate (ditetradecanoyl, n-C14:0) | cytosol | - | WP_084054348.1 | -
Phosphatidylglycerol phosphate phosphatase (n-C14:0) | H2O + Phosphatidylglycerophosphate (ditetradecanoyl, n-C14:0) → Phosphatidylglycerol (ditetradecanoyl, n-C14:0) + Phosphate | cytosol | - | WP_084054347.1 | -
Phosphatidylserine syntase (n-C14:0) | CDP-1,2-ditetradecanoylglycerol + L-Serine → CMP + H+ + Phosphatidylserine (ditetradecanoyl, n-C14:0) | cytosol | - | WP_084054053.1 | -
Phosphatidylserine decarboxylase (n-C14:0) | H+ + Phosphatidylserine (ditetradecanoyl, n-C14:0) → CO2 + Phosphatidylethanolamine (ditetradecanoyl, n-C14:0) | cytosol | - | WP_084053747.1 | -
Acyl-(acyl carrier protein):phosphate acyltransferase (C14:1) | H+ + Phosphate + Cis-tetradec-7-enoyl-[acyl-carrier protein] (n-C14:1) → Acyl carrier protein + Tetradecanoyl-phosphate (n-C14:1) | cytosol | - | WP_084053871.1 | -
Acylphosphatase (C14:1) | H2O + Tetradecanoyl-phosphate (n-C14:1) → 2 H+ + Phosphate + Tetradecenoate (n-C14:1) | cytosol | - | - | -
Acyl-(acyl carrier protein):phosphate acyltransferase (C16:0) | H+ + Palmitoyl-ACP (n-C16:0ACP) + Phosphate → Acyl carrier protein + Hexadecanoyl-phosphate (n-C16:0) | cytosol | - | WP_084053871.1 | -
Acyl-phosphate:glycerol-3-phosphate acyltransferase (C16:0) | Glycerol 3-phosphate + Hexadecanoyl-phosphate (n-C16:0) → 1-hexadecanoyl-sn-glycerol 3-phosphate + H+ + Phosphate | cytosol | - | WP_084054030.1 | -
1-hexadecanoyl-sn-glycerol 3-phosphate O-acyltransferase (n-C16:0) | 1-hexadecanoyl-sn-glycerol 3-phosphate + Palmitoyl-ACP (n-C16:0ACP) → Acyl carrier protein + 1,2-dihexadecanoyl-sn-glycerol 3-phosphate | cytosol | 2.3.1.51 | WP_084052767.1 or WP_084054021.1 or WP_084054327.1 | -
CDP-diacylglycerol synthetase (n-C16:0) | CTP + H+ + 1,2-dihexadecanoyl-sn-glycerol 3-phosphate → CDP-1,2-dihexadecanoylglycerol + Diphosphate | cytosol | 2.7.7.41 | WP_084053957.1 or WP_084053971.1 | -
Phosphatidylglycerol synthase (n-C16:0) | CDP-1,2-dihexadecanoylglycerol + Glycerol 3-phosphate → CMP + H+ + Phosphatidylglycerophosphate (dihexadecanoyl, n-C16:0) | cytosol | 2.7.8.5 | WP_084054348.1 | -
Phosphatidylglycerol phosphate phosphatase (n-C16:0) | H2O + Phosphatidylglycerophosphate (dihexadecanoyl, n-C16:0) → Phosphatidylglycerol (dihexadecanoyl, n-C16:0) + Phosphate | cytosol | 3.1.3.27 | WP_084054347.1 | -
Phosphatidylserine syntase (n-C16:0) | CDP-1,2-dihexadecanoylglycerol + L-Serine → CMP + H+ + Phosphatidylserine (dihexadecanoyl, n-C16:0) | cytosol | 2.7.8.8 | WP_084054053.1 | -
Phosphatidylserine decarboxylase (n-C16:0) | H+ + Phosphatidylserine (dihexadecanoyl, n-C16:0) → CO2 + Phosphatidylethanolamine (dihexadecanoyl, n-C16:0) | cytosol | 4.1.1.65 | WP_084053747.1 | -
Acyl-(acyl carrier protein):phosphate acyltransferase (C16:1) | H+ + Cis-hexadec-9-enoyl-[acyl-carrier protein] (n-C16:1) + Phosphate → Acyl carrier protein + Hexadecanoyl-phosphate (n-C16:1) | cytosol | - | WP_084053871.1 | -
Acyl-phosphate:glycerol-3-phosphate acyltransferase (C16:1) | Glycerol 3-phosphate + Hexadecanoyl-phosphate (n-C16:1) → 1-hexadec-9-enoyl-sn-glycerol 3-phosphate + H+ + Phosphate | cytosol | - | WP_084054030.1 | -
1-hexadec-7-enoyl-sn-glycerol 3-phosphate O-acyltransferase (n-C16:1) | 1-hexadec-9-enoyl-sn-glycerol 3-phosphate + Cis-hexadec-9-enoyl-[acyl-carrier protein] (n-C16:1) → Acyl carrier protein + 1,2-dihexadec-9-enoyl-sn-glycerol 3-phosphate | cytosol | 2.3.1.51 | WP_084052767.1 or WP_084054021.1 or WP_084054327.1 | -
CDP-diacylglycerol synthetase (n-C16:1) | CTP + H+ + 1,2-dihexadec-9-enoyl-sn-glycerol 3-phosphate → CDP-1,2-dihexadec-9-enoylglycerol + Diphosphate | cytosol | 2.7.7.41 | WP_084053957.1 or WP_084053971.1 | -
Phosphatidylglycerol synthase (n-C16:1) | CDP-1,2-dihexadec-9-enoylglycerol + Glycerol 3-phosphate → CMP + H+ + Phosphatidylglycerophosphate (dihexadec-9-enoyl, n-C16:1) | cytosol | 2.7.8.5 | WP_084054348.1 | -
Phosphatidylglycerol phosphate phosphatase (n-C16:1) | H2O + Phosphatidylglycerophosphate (dihexadec-9-enoyl, n-C16:1) → Phosphatidylglycerol (dihexadec-9-enoyl, n-C16:1) + Phosphate | cytosol | 3.1.3.27 | WP_084054347.1 | -
Acyl-(acyl carrier protein):phosphate acyltransferase (C18:0) | H+ + Octadecanoyl-ACP (n-C18:0ACP) + Phosphate → Acyl carrier protein + Octadecanoyl-phosphate (n-C18:0) | cytosol | - | WP_084053871.1 | -
Acyl-phosphate:glycerol-3-phosphate acyltransferase (C18:0) | Glycerol 3-phosphate + Octadecanoyl-phosphate (n-C18:0) → 1-octadecanoyl-sn-glycerol 3-phosphate + H+ + Phosphate | cytosol | - | WP_084054030.1 | -
1-octadecanoyl-sn-glycerol 3-phosphate O-acyltransferase (n-C18:0) | 1-octadecanoyl-sn-glycerol 3-phosphate + Octadecanoyl-ACP (n-C18:0ACP) → Acyl carrier protein + 1,2-dioctadecanoyl-sn-glycerol 3-phosphate | cytosol | 2.3.1.51 | WP_084052767.1 or WP_084054021.1 or WP_084054327.1 | -
CDP-diacylglycerol synthetase (n-C18:0) | CTP + H+ + 1,2-dioctadecanoyl-sn-glycerol 3-phosphate → CDP-1,2-dioctadecanoylglycerol + Diphosphate | cytosol | 2.7.7.41 | WP_084053957.1 or WP_084053971.1 | -
Phosphatidylglycerol synthase (n-C18:0) | CDP-1,2-dioctadecanoylglycerol + Glycerol 3-phosphate → CMP + H+ + Phosphatidylglycerophosphate (dioctadecanoyl, n-C18:0) | cytosol | 2.7.8.5 | WP_084054348.1 | -
Phosphatidylglycerol phosphate phosphatase (n-C18:0) | H2O + Phosphatidylglycerophosphate (dioctadecanoyl, n-C18:0) → Phosphatidylglycerol (dioctadecanoyl, n-C18:0) + Phosphate | cytosol | 3.1.3.27 | WP_084054347.1 | -
Phosphatidylserine syntase (n-C18:0) | CDP-1,2-dioctadecanoylglycerol + L-Serine → CMP + H+ + Phosphatidylserine (dioctadecanoyl, n-C18:0) | cytosol | 2.7.8.8 | WP_084054053.1 | -
Phosphatidylserine decarboxylase (n-C18:0) | H+ + Phosphatidylserine (dioctadecanoyl, n-C18:0) → CO2 + Phosphatidylethanolamine (dioctadecanoyl, n-C18:0) | cytosol | 4.1.1.65 | WP_084053747.1 | -
Acyl-(acyl carrier protein):phosphate acyltransferase (C18:1) | H+ + Cis-octadec-11-enoyl-[acyl-carrier protein] (n-C18:1) + Phosphate → Acyl carrier protein + Octadecanoyl-phosphate (n-C18:1) | cytosol | - | WP_084053871.1 | -
Acyl-phosphate:glycerol-3-phosphate acyltransferase (C18:1) | Glycerol 3-phosphate + Octadecanoyl-phosphate (n-C18:1) → 1-octadec-11-enoyl-sn-glycerol 3-phosphate + H+ + Phosphate | cytosol | - | WP_084054030.1 | -
1-octadec-7-enoyl-sn-glycerol 3-phosphate O-acyltransferase (n-C18:1) | 1-octadec-11-enoyl-sn-glycerol 3-phosphate + Cis-octadec-11-enoyl-[acyl-carrier protein] (n-C18:1) → Acyl carrier protein + 1,2-dioctadec-11-enoyl-sn-glycerol 3-phosphate | cytosol | 2.3.1.51 | WP_084052767.1 or WP_084054021.1 or WP_084054327.1 | -
CDP-diacylglycerol synthetase (n-C18:1) | CTP + H+ + 1,2-dioctadec-11-enoyl-sn-glycerol 3-phosphate → CDP-1,2-dioctadec-11-enoylglycerol + Diphosphate | cytosol | 2.7.7.41 | WP_084053957.1 or WP_084053971.1 | -
Phosphatidylglycerol synthase (n-C18:1) | CDP-1,2-dioctadec-11-enoylglycerol + Glycerol 3-phosphate → CMP + H+ + Phosphatidylglycerophosphate (dioctadec-11-enoyl, n-C18:1) | cytosol | 2.7.8.5 | WP_084054348.1 | -
Phosphatidylglycerol phosphate phosphatase (n-C18:1) | H2O + Phosphatidylglycerophosphate (dioctadec-11-enoyl, n-C18:1) → Phosphatidylglycerol (dioctadec-11-enoyl, n-C18:1) + Phosphate | cytosol | 3.1.3.27 | WP_084054347.1 | -
Phosphatidylserine syntase (n-C18:1) | CDP-1,2-dioctadec-11-enoylglycerol + L-Serine → CMP + H+ + Phosphatidylserine (dioctadec-11-enoyl, n-C18:1) | cytosol | 2.7.8.8 | WP_084054053.1 | -
Phosphatidylserine decarboxylase (n-C18:1) | H+ + Phosphatidylserine (dioctadec-11-enoyl, n-C18:1) → CO2 + Phosphatidylethanolamine (dioctadec-11-enoyl, n-C18:1) | cytosol | 4.1.1.65 | WP_084053747.1 | -
Diacylglycerol kinase (n-C12:0) | 1,2-Diacyl-sn-glycerol (didodecanoyl, n-C12:0) + ATP → ADP + H+ + 1,2-didodecanoyl-sn-glycerol 3-phosphate | cytosol | - | WP_084053192.1 | -
Diacylglycerol kinase (n-C14:0) | 1,2-Diacyl-sn-glycerol (ditetradecanoyl, n-C14:0) + ATP → ADP + H+ + 1,2-ditetradecanoyl-sn-glycerol 3-phosphate | cytosol | - | WP_084053192.1 | -
Diacylglycerol kinase (n-C16:0) | 1,2-Diacyl-sn-glycerol (dihexadecanoyl, n-C16:0) + ATP → ADP + H+ + 1,2-dihexadecanoyl-sn-glycerol 3-phosphate | cytosol | 2.7.1.107 | WP_084053192.1 | -
Diacylglycerol kinase (n-C16:1) | 1,2-Diacyl-sn-glycerol (dihexadec-9-enoyl, n-C16:1) + ATP → ADP + H+ + 1,2-dihexadec-9-enoyl-sn-glycerol 3-phosphate | cytosol | - | WP_084053192.1 | -
Diacylglycerol kinase (n-C18:0) | 1,2-Diacyl-sn-glycerol (dioctadecanoyl, n-C18:0) + ATP → ADP + H+ + 1,2-dioctadecanoyl-sn-glycerol 3-phosphate | cytosol | - | WP_084053192.1 | -
Diacylglycerol kinase (n-C18:1) | 1,2-Diacyl-sn-glycerol (dioctadec-11-enoyl, n-C18:1) + ATP → ADP + H+ + 1,2-dioctadec-11-enoyl-sn-glycerol 3-phosphate | cytosol | - | WP_084053192.1 | -
Glycerol-3-phosphate acyltransferase (C12:0) | Dodecanoyl-ACP (n-C12:0ACP) + Glycerol 3-phosphate → 1-dodecanoyl-sn-glycerol 3-phosphate + Acyl carrier protein | cytosol | 2.3.1.15 | WP_084053871.1 | -
Glycerol-3-phosphate acyltransferase (C14:0) | Glycerol 3-phosphate + Myristoyl-ACP (n-C14:0ACP) → 1-tetradecanoyl-sn-glycerol 3-phosphate + Acyl carrier protein | cytosol | 2.3.1.15 | WP_084053871.1 | -
Glycerol-3-phosphate acyltransferase (C16:0) | Glycerol 3-phosphate + Palmitoyl-ACP (n-C16:0ACP) → 1-hexadecanoyl-sn-glycerol 3-phosphate + Acyl carrier protein | cytosol | 2.3.1.15 | WP_084053871.1 or WP_084054030.1 | -
Glycerol-3-phosphate acyltransferase (C16:1) | Glycerol 3-phosphate + Cis-hexadec-9-enoyl-[acyl-carrier protein] (n-C16:1) → 1-hexadec-9-enoyl-sn-glycerol 3-phosphate + Acyl carrier protein | cytosol | 2.3.1.15 | WP_084053871.1 or WP_084054030.1 | -
Glycerol-3-phosphate acyltransferase (C18:0) | Glycerol 3-phosphate + Octadecanoyl-ACP (n-C18:0ACP) → 1-octadecanoyl-sn-glycerol 3-phosphate + Acyl carrier protein | cytosol | 2.3.1.15 | WP_084053871.1 or WP_084054030.1 | -
Glycerol-3-phosphate acyltransferase (C18:1) | Glycerol 3-phosphate + Cis-octadec-11-enoyl-[acyl-carrier protein] (n-C18:1) → 1-octadec-11-enoyl-sn-glycerol 3-phosphate + Acyl carrier protein | cytosol | 2.3.1.15 | WP_084053871.1 or WP_084054030.1 | -
Glycerol-3-phosphate dehydrogenase (NAD) | Glycerol 3-phosphate + NAD+ ⇌ Dihydroxyacetone phosphate + H+ + NADH | cytosol | 1.1.1.94 | WP_084054031.1 | -
Phosphatidylglycerol phosphate phosphatase (periplasm, n-C14:0) | H2O + Phosphatidylglycerophosphate (didodecanoyl, n-C12:0) → Phosphatidylglycerol (didodecanoyl, n-C12:0) + Phosphate | periplasm | 3.1.3.27 | WP_084054347.1 | -
Cardiolipin synthase (periplasmic, n-C12:0) | 2 Phosphatidylglycerol (didodecanoyl, n-C12:0) ⇌ Cardiolipin (tetradodecanoyl, n-C12:0) + Glycerol | periplasm | - | - | -
Cardiolipin hydrolase (periplasm, n-C12:0) | Cardiolipin (tetradodecanoyl, n-C12:0) + H2O → H+ + 1,2-didodecanoyl-sn-glycerol 3-phosphate + Phosphatidylglycerol (didodecanoyl, n-C12:0) | periplasm | - | - | -
Phosphatidate phosphatase (periplasmic, n-C12:0) | H2O + 1,2-didodecanoyl-sn-glycerol 3-phosphate → 1,2-Diacyl-sn-glycerol (didodecanoyl, n-C12:0) + Phosphate | periplasm | - | - | -
Phospholipase A1 (phosphatidylglycerol, n-C12:0) (periplasm) | H2O + Phosphatidylglycerol (didodecanoyl, n-C12:0) → 2-Acyl-sn-glycero-3-phosphoglycerol (n-C12:0) + Dodecanoate (n-C12:0) + H+ | periplasm | - | - | -
Phospholipase A2 (phosphatidylglycerol, n-C12:0) (periplasm) | H2O + Phosphatidylglycerol (didodecanoyl, n-C12:0) → 1-Acyl-sn-glycero-3-phosphoglycerol (n-C12:0) + Dodecanoate (n-C12:0) + H+ | periplasm | - | - | -
Lysophospholipase L1 (2-acylglycerophosphoglycerol, n-C12:0) (periplasm) | 1-Acyl-sn-glycero-3-phosphoglycerol (n-C12:0) + H2O → Dodecanoate (n-C12:0) + Glycerophosphoglycerol + H+ | periplasm | - | - | -
Cardiolipin synthase (periplasmic, n-C14:0) | 2 Phosphatidylglycerol (ditetradecanoyl, n-C14:0) ⇌ Cardiolipin (tetratetradecanoyl, n-C14:0) + Glycerol | periplasm | - | - | -
Cardiolipin hydrolase (periplasm, n-C14:0) | Cardiolipin (tetratetradecanoyl, n-C14:0) + H2O → H+ + 1,2-ditetradecanoyl-sn-glycerol 3-phosphate + Phosphatidylglycerol (ditetradecanoyl, n-C14:0) | periplasm | - | - | -
Phosphatidate phosphatase (periplasmic, n-C14:0) | H2O + 1,2-ditetradecanoyl-sn-glycerol 3-phosphate → 1,2-Diacyl-sn-glycerol (ditetradecanoyl, n-C14:0) + Phosphate | periplasm | - | - | -
Phospholipase A2 (phosphatidylglycerol, n-C14:0) (periplasm) | H2O + Phosphatidylglycerol (ditetradecanoyl, n-C14:0) → 1-Acyl-sn-glycero-3-phosphoglycerol (n-C14:0) + H+ + Tetradecanoate (n-C14:0) | periplasm | - | - | -
Lysophospholipase L1 (2-acylglycerophosphoglycerol, n-C14:0) (periplasm) | 1-Acyl-sn-glycero-3-phosphoglycerol (n-C14:0) + H2O → Glycerophosphoglycerol + H+ + Tetradecanoate (n-C14:0) | periplasm | - | - | -
Cardiolipin synthase (periplasmic, n-C16:0) | 2 Phosphatidylglycerol (dihexadecanoyl, n-C16:0) ⇌ Cardiolipin (tetrahexadecanoyl, n-C16:0) + Glycerol | periplasm | - | - | -
Cardiolipin hydrolase (periplasm, n-C16:0) | Cardiolipin (tetrahexadecanoyl, n-C16:0) + H2O → H+ + 1,2-dihexadecanoyl-sn-glycerol 3-phosphate + Phosphatidylglycerol (dihexadecanoyl, n-C16:0) | periplasm | - | - | -
Phosphatidate phosphatase (periplasmic, n-C16:0) | H2O + 1,2-dihexadecanoyl-sn-glycerol 3-phosphate → 1,2-Diacyl-sn-glycerol (dihexadecanoyl, n-C16:0) + Phosphate | periplasm | 3.1.3.4 | - | -
Phospholipase A2 (phosphatidylglycerol, n-C16:0) (periplasm) | H2O + Phosphatidylglycerol (dihexadecanoyl, n-C16:0) → 1-Acyl-sn-glycero-3-phosphoglycerol (n-C16:0) + H+ + Hexadecanoate (n-C16:0) | periplasm | - | - | -
Lysophospholipase L1 (2-acylglycerophosphoglycerol, n-C16:0) (periplasm) | 1-Acyl-sn-glycero-3-phosphoglycerol (n-C16:0) + H2O → Glycerophosphoglycerol + H+ + Hexadecanoate (n-C16:0) | periplasm | - | - | -
Cardiolipin synthase (periplasmic, n-C16:1) | 2 Phosphatidylglycerol (dihexadec-9-enoyl, n-C16:1) ⇌ Cardiolipin (tetrahexadec-9-enoyl, n-C16:1) + Glycerol | periplasm | - | - | -
Cardiolipin hydrolase (periplasm, n-C16:1) | Cardiolipin (tetrahexadec-9-enoyl, n-C16:1) + H2O → H+ + 1,2-dihexadec-9-enoyl-sn-glycerol 3-phosphate + Phosphatidylglycerol (dihexadec-9-enoyl, n-C16:1) | periplasm | - | - | -
Phosphatidate phosphatase (periplasmic, n-C16:1) | H2O + 1,2-dihexadec-9-enoyl-sn-glycerol 3-phosphate → 1,2-Diacyl-sn-glycerol (dihexadec-9-enoyl, n-C16:1) + Phosphate | periplasm | - | - | -
Phospholipase A2 (phosphatidylglycerol, n-C16:1) (periplasm) | H2O + Phosphatidylglycerol (dihexadec-9-enoyl, n-C16:1) → 1-Acyl-sn-glycero-3-phosphoglycerol (n-C16:1) + H+ + Hexadecenoate (n-C16:1) | periplasm | - | - | -
Lysophospholipase L1 (2-acylglycerophosphoglycerol, n-C16:1) (periplasm) | 1-Acyl-sn-glycero-3-phosphoglycerol (n-C16:1) + H2O → Glycerophosphoglycerol + H+ + Hexadecenoate (n-C16:1) | periplasm | - | - | -
Cardiolipin synthase (periplasmic, n-C18:0) | 2 Phosphatidylglycerol (dioctadecanoyl, n-C18:0) ⇌ Cardiolipin (tetraoctadecanoyl, n-C18:0) + Glycerol | periplasm | - | - | -
Cardiolipin hydrolase (periplasm, n-C18:0) | Cardiolipin (tetraoctadecanoyl, n-C18:0) + H2O → H+ + 1,2-dioctadecanoyl-sn-glycerol 3-phosphate + Phosphatidylglycerol (dioctadecanoyl, n-C18:0) | periplasm | - | - | -
Phosphatidate phosphatase (periplasmic, n-C18:0) | H2O + 1,2-dioctadecanoyl-sn-glycerol 3-phosphate → 1,2-Diacyl-sn-glycerol (dioctadecanoyl, n-C18:0) + Phosphate | periplasm | - | - | -
Phospholipase A2 (phosphatidylglycerol, n-C18:0) (periplasm) | H2O + Phosphatidylglycerol (dioctadecanoyl, n-C18:0) → 1-Acyl-sn-glycero-3-phosphoglycerol (n-C18:0) + H+ + Octadecanoate (n-C18:0) | periplasm | - | - | -
Lysophospholipase L1 (2-acylglycerophosphoglycerol, n-C18:0) (periplasm) | 1-Acyl-sn-glycero-3-phosphoglycerol (n-C18:0) + H2O → Glycerophosphoglycerol + H+ + Octadecanoate (n-C18:0) | periplasm | - | - | -
Cardiolipin synthase (periplasmic, n-C18:1) | 2 Phosphatidylglycerol (dioctadec-11-enoyl, n-C18:1) ⇌ Cardiolipin (tetraoctadec-11-enoyl, n-C18:1) + Glycerol | periplasm | - | - | -
Cardiolipin hydrolase (periplasm, n-C18:1) | Cardiolipin (tetraoctadec-11-enoyl, n-C18:1) + H2O → H+ + 1,2-dioctadec-11-enoyl-sn-glycerol 3-phosphate + Phosphatidylglycerol (dioctadec-11-enoyl, n-C18:1) | periplasm | - | - | -
Phosphatidate phosphatase (periplasmic, n-C18:1) | H2O + 1,2-dioctadec-11-enoyl-sn-glycerol 3-phosphate → 1,2-Diacyl-sn-glycerol (dioctadec-11-enoyl, n-C18:1) + Phosphate | periplasm | - | - | -
Phospholipase A1 (phosphatidylglycerol, n-C18:1) (periplasm) | H2O + Phosphatidylglycerol (dioctadec-11-enoyl, n-C18:1) → 2-Acyl-sn-glycero-3-phosphoglycerol (n-C18:1) + H+ + Octadecenoate (n-C18:1) | periplasm | - | - | -
Phospholipase A2 (phosphatidylglycerol, n-C18:1) (periplasm) | H2O + Phosphatidylglycerol (dioctadec-11-enoyl, n-C18:1) → 1-Acyl-sn-glycero-3-phosphoglycerol (n-C18:1) + H+ + Octadecenoate (n-C18:1) | periplasm | - | - | -
Lysophospholipase L1 (2-acylglycerophosphoglycerol, n-C18:1) (periplasm) | 1-Acyl-sn-glycero-3-phosphoglycerol (n-C18:1) + H2O → Glycerophosphoglycerol + H+ + Octadecenoate (n-C18:1) | periplasm | - | - | -
Phosphatidylglycerol phosphate phosphatase (periplasm, n-C14:0) | H2O + Phosphatidylglycerophosphate (ditetradecanoyl, n-C14:0) → Phosphatidylglycerol (ditetradecanoyl, n-C14:0) + Phosphate | periplasm | - | WP_084054347.1 | -
Phosphatidylglycerol phosphate phosphatase (periplasm, n-C16:0) | H2O + Phosphatidylglycerophosphate (dihexadecanoyl, n-C16:0) → Phosphatidylglycerol (dihexadecanoyl, n-C16:0) + Phosphate | periplasm | 3.1.3.27 | WP_084054347.1 | -
Phosphatidylglycerol phosphate phosphatase (periplasm, n-C16:1) | H2O + Phosphatidylglycerophosphate (dihexadec-9-enoyl, n-C16:1) → Phosphatidylglycerol (dihexadec-9-enoyl, n-C16:1) + Phosphate | periplasm | 3.1.3.27 | WP_084054347.1 | -
Phosphatidylglycerol phosphate phosphatase (periplasm, n-C18:0) | H2O + Phosphatidylglycerophosphate (dioctadecanoyl, n-C18:0) → Phosphatidylglycerol (dioctadecanoyl, n-C18:0) + Phosphate | periplasm | 3.1.3.27 | WP_084054347.1 | -
Phosphatidylglycerol phosphate phosphatase (periplasm, n-C18:1) | H2O + Phosphatidylglycerophosphate (dioctadec-11-enoyl, n-C18:1) → Phosphatidylglycerol (dioctadec-11-enoyl, n-C18:1) + Phosphate | periplasm | 3.1.3.27 | WP_084054347.1 | -
Phospholipase A2 (phosphatidylethanolamine, n-C12:0) (periplasm) | H2O + Phosphatidylethanolamine (didodecanoyl, n-C12:0) → 1-Acyl-sn-glycero-3-phosphoethanolamine (n-C12:0) + Dodecanoate (n-C12:0) + H+ | periplasm | - | - | -
Lysophospholipase L1 (2-acylglycerophosphoethanolamine, n-C12:0) (periplasm) | 1-Acyl-sn-glycero-3-phosphoethanolamine (n-C12:0) + H2O → Dodecanoate (n-C12:0) + Sn-Glycero-3-phosphoethanolamine + H+ | periplasm | - | - | -
Phospholipase A2 (phosphatidylethanolamine, n-C14:0) (periplasm) | H2O + Phosphatidylethanolamine (ditetradecanoyl, n-C14:0) → 1-Acyl-sn-glycero-3-phosphoethanolamine (n-C14:0) + H+ + Tetradecanoate (n-C14:0) | periplasm | - | - | -
Lysophospholipase L1 (2-acylglycerophosphoethanolamine, n-C14:0) (periplasm) | 1-Acyl-sn-glycero-3-phosphoethanolamine (n-C14:0) + H2O → Sn-Glycero-3-phosphoethanolamine + H+ + Tetradecanoate (n-C14:0) | periplasm | - | - | -
Phospholipase A2 (phosphatidylethanolamine, n-C16:0) (periplasm) | H2O + Phosphatidylethanolamine (dihexadecanoyl, n-C16:0) → 1-Acyl-sn-glycero-3-phosphoethanolamine (n-C16:0) + H+ + Hexadecanoate (n-C16:0) | periplasm | - | - | -
Lysophospholipase L1 (2-acylglycerophosphoethanolamine, n-C16:0) (periplasm) | 1-Acyl-sn-glycero-3-phosphoethanolamine (n-C16:0) + H2O → Sn-Glycero-3-phosphoethanolamine + H+ + Hexadecanoate (n-C16:0) | periplasm | - | - | -
Phospholipase A2 (phosphatidylethanolamine, n-C18:0) (periplasm) | H2O + Phosphatidylethanolamine (dioctadecanoyl, n-C18:0) → 1-Acyl-sn-glycero-3-phosphoethanolamine (n-C18:0) + H+ + Octadecanoate (n-C18:0) | periplasm | - | - | -
Lysophospholipase L1 (2-acylglycerophosphoethanolamine, n-C18:0) (periplasm) | 1-Acyl-sn-glycero-3-phosphoethanolamine (n-C18:0) + H2O → Sn-Glycero-3-phosphoethanolamine + H+ + Octadecanoate (n-C18:0) | periplasm | - | - | -
Phospholipase A2 (phosphatidylethanolamine, n-C18:1) (periplasm) | H2O + Phosphatidylethanolamine (dioctadec-11-enoyl, n-C18:1) → 1-Acyl-sn-glycero-3-phosphoethanolamine (n-C18:1) + H+ + Octadecenoate (n-C18:1) | periplasm | - | - | -
Lysophospholipase L1 (2-acylglycerophosphoethanolamine, n-C18:1) (periplasm) | 1-Acyl-sn-glycero-3-phosphoethanolamine (n-C18:1) + H2O → Sn-Glycero-3-phosphoethanolamine + H+ + Octadecenoate (n-C18:1) | periplasm | - | - | -

Genes: WP_084053871.1, WP_084052767.1, WP_084054327.1, WP_084054021.1, WP_084054030.1, WP_084053192.1, WP_084053957.1, WP_084053971.1, WP_084054031.1, WP_084054347.1, WP_084054348.1, WP_084053747.1, WP_084054053.1